Organism: Amazona collaria. Proteins placed by automatic annotation (unreviewed entries).

Sub-pathway: succinyl-CoA from propanoyl-CoA
Step 1 of 3: propionyl-CoA carboxylase (EC 6.4.1.3). Genes: ENSACOG00000015351.1 (A0A8B9GCP0)
  propanoyl-CoA + hydrogencarbonate + ATP = (S)-methylmalonyl-CoA + ADP + phosphate + H(+) [RHEA:23720]
  butanoyl-CoA + hydrogencarbonate + ATP = (2S)-ethylmalonyl-CoA + ADP + phosphate + H(+) [RHEA:59520]

Pathway: propanoyl-CoA degradation (metabolic intermediate metabolism) in Amazona collaria.
